Mycolicibacterium sp. Dal123E01

Carbohydrate-active enzymes of this genome, by CAZy family (locus or protein name [GenBank protein]).
Taxonomy ID: 3457578
Lineage: cellular organisms; Bacteria; Bacillati; Actinomycetota; Actinomycetes; Mycobacteriales; Mycobacteriaceae; Mycolicibacterium; unclassified Mycolicibacterium
Glycoside Hydrolases (GH) in 47 proteins; GlycosylTransferases (GT) in 61 proteins; Carbohydrate Esterases (CE) in 21 proteins; Carbohydrate-Binding Modules (CBM) in 6 proteins

GH2 (2): ACTXG7_15475 [YAC23664.1]; ACTXG7_23395 [YAC29134.1]
GH3 (1): ACTXG7_01565 [YAC26475.1]
GH4 (1): ACTXG7_16350 [YAC23827.1]
GH5 (2): ACTXG7_09050 [YAC28927.1]; ACTXG7_07155 [YAC27472.1]
GH6 (2): ACTXG7_26155 [YAC25613.1]; ACTXG7_01415 [YAC26452.1]
GH11 (1): ACTXG7_24205 [YAC25254.1]
GH13 (5): ACTXG7_19770 [YAC24438.1]; ACTXG7_15120 [YAC23603.1]; ACTXG7_00625 (TreS) [YAC26307.1]; ACTXG7_13275 (TreY) [YAC28577.1]; ACTXG7_21170 [YAC24694.1]
GH15 (1): ACTXG7_18995 [YAC24300.1]
GH16 (3): ACTXG7_23485 [YAC29136.1]; ACTXG7_02210 [YAC29243.1]; ACTXG7_24630 [YAC25329.1]
GH18 (1): ACTXG7_10665 [YAC28104.1]
GH27 (1): ACTXG7_27965 [YAC25942.1]
GH38 (1): ACTXG7_24135 [YAC25240.1]
GH39 (1): ACTXG7_20165 [YAC24507.1]
GH57 (1): ACTXG7_09590 [YAC27910.1]
GH63 (1): ACTXG7_29180 (GgH) [YAC26166.1]
GH65 (1): ACTXG7_06785 [YAC27403.1]
GH76 (1): ACTXG7_26480 [YAC25674.1]
GH77 (1): ACTXG7_14725 (MalQ) [YAC28836.1]
GH178 (1): ACTXG7_16645 [YAC23879.1]
GH183 (4): ACTXG7_27155 [YAC29177.1]; ACTXG7_18445 [YAC24198.1]; ACTXG7_17975 (fragment) [YAC24111.1]; ACTXG7_08920 [YAC27792.1]
GHnc (10): ACTXG7_19295 (fragment) [YAC24355.1]; ACTXG7_20235 [YAC24520.1]; ACTXG7_06010 (fragment) [YAC27270.1]; ACTXG7_28550 [YAC26050.1]; ACTXG7_17145 [YAC23971.1]; ACTXG7_28740 [YAC26086.1]; ACTXG7_19290 [YAC24354.1]; ACTXG7_16045 [YAC23768.1]; ACTXG7_06135 [YAC27288.1]; ACTXG7_22205 [YAC24882.1]
GT1 (9): ACTXG7_13110 [YAC28547.1]; ACTXG7_19490 [YAC29087.1]; ACTXG7_21460 [YAC24748.1]; ACTXG7_21595 [YAC24771.1]; ACTXG7_21580 [YAC24768.1]; ACTXG7_21650 [YAC24782.1]; ACTXG7_01885 [YAC26529.1]; ACTXG7_21630 [YAC24778.1]; ACTXG7_11010 [YAC28166.1]
GT2 (15): ACTXG7_16770 [YAC23900.1]; ACTXG7_26165 [YAC25615.1]; ACTXG7_06770 [YAC27400.1]; ACTXG7_14215 [YAC28744.1]; ACTXG7_28030 [YAC25954.1]; ACTXG7_26125 [YAC25608.1]; ACTXG7_21560 [YAC29112.1]; ACTXG7_03410 [YAC26815.1]; ACTXG7_27685 [YAC25892.1]; ACTXG7_25165 [YAC25431.1]; ACTXG7_23925 (MftF) [YAC25201.1]; ACTXG7_01905 [YAC26533.1]; ACTXG7_07560 [YAC27549.1]; ACTXG7_26705 [YAC25715.1]; ACTXG7_27840 (Glft1) [YAC25917.1]
GT4 (16): ACTXG7_25475 (MshA) [YAC29151.1]; ACTXG7_21620 [YAC24776.1]; ACTXG7_17575 [YAC24041.1]; ACTXG7_24210 [YAC25255.1]; ACTXG7_07420 [YAC27523.1]; ACTXG7_22290 (GlgA) [YAC24898.1]; ACTXG7_26135 (fragment) [YAC25610.1]; ACTXG7_11835 [YAC28310.1]; ACTXG7_26145 (fragment) [YAC29163.1]; ACTXG7_16635 [YAC23877.1]; ACTXG7_24990 [YAC25398.1]; ACTXG7_09585 [YAC27909.1]; ACTXG7_15245 [YAC29020.1]; ACTXG7_24220 [YAC25257.1]; ACTXG7_01525 [YAC26472.1]; ACTXG7_05390 [YAC27160.1]
GT20 (1): ACTXG7_03225 [YAC26780.1]
GT26 (1): ACTXG7_24240 [YAC25261.1]
GT28 (1): ACTXG7_17425 (MurG) (fragment) [YAC29057.1]
GT35 (2): ACTXG7_15750 [YAC23714.1]; ACTXG7_21165 (GlgP) [YAC24693.1]
GT39 (1): ACTXG7_05970 [YAC27262.1]
GT51 (3): ACTXG7_26895 (Pona2) [YAC25748.1]; ACTXG7_29120 [YAC26154.1]; ACTXG7_28240 (Pona2) [YAC25992.1]
GT53 (3): ACTXG7_27905 [YAC25930.1]; ACTXG7_27895 [YAC25928.1]; ACTXG7_27900 [YAC25929.1]
GT81 (1): ACTXG7_22310 [YAC24902.1]
GT85 (1): ACTXG7_27890 [YAC25927.1]
GT87 (3): ACTXG7_10775 [YAC28955.1]; ACTXG7_22535 [YAC24944.1]; ACTXG7_17525 [YAC24032.1]
GT89 (1): ACTXG7_28015 (ZomB) [YAC25951.1]
GT119 (2): ACTXG7_00100 [YAC26211.1]; ACTXG7_17430 (FtsW) [YAC29058.1]
GTnc (1): ACTXG7_11785 [YAC28302.1]
CE1 (6): ACTXG7_28000 [YAC29186.1]; ACTXG7_28510 [YAC29194.1]; ACTXG7_15110 [YAC23601.1]; ACTXG7_08750 [YAC27761.1]; ACTXG7_28010 [YAC25950.1]; ACTXG7_28005 [YAC25949.1]
CE4 (1): ACTXG7_22990 [YAC25028.1]
CE5 (11): ACTXG7_17570 [YAC29063.1]; ACTXG7_08895 [YAC27787.1]; ACTXG7_15965 [YAC23753.1]; ACTXG7_03100 [YAC29252.1]; ACTXG7_28715 [YAC26081.1]; ACTXG7_06275 [YAC27314.1]; ACTXG7_05025 [YAC27095.1]; ACTXG7_06270 [YAC28882.1]; ACTXG7_06285 [YAC28884.1]; ACTXG7_06280 [YAC28883.1]; ACTXG7_24825 [YAC25367.1]
CE9 (1): ACTXG7_28500 (NagA) [YAC26041.1]
CE14 (2): ACTXG7_23065 (McA) [YAC25042.1]; ACTXG7_22465 (MshB) [YAC24932.1]
CBM2+CBM2+GH5 (1): ACTXG7_00635 [YAC26308.1]
CBM32 (1): ACTXG7_22145 [YAC24871.1]
CBM48+GH13 (4): ACTXG7_21175 (GlgB) [YAC24695.1]; ACTXG7_13280 (GlgX) [YAC28578.1]; ACTXG7_13270 (TreZ) [YAC28576.1]; ACTXG7_00735 (GlgX) [YAC26328.1]